A KEGG organism pathway
Organism: Salimicrobium sp. PL1-032A (Prokaryotes > Bacteria > Bacilli > Salimicrobium)
Derived from the reference map by orthology, which does not show that the pathway is active here.
Only part of this genome's gene assignments is listed here.

Reactions:
* 2-Phenylacetamide => Phenylacetic acid. 2-Phenylacetamide + H2O <=> Phenylacetic acid + Ammonia (R02540, EC 3.5.1.4). Catalysed by amidase: U0355_03910.
* L-Phenylalanine => 2-Phenylacetamide. L-Phenylalanine + Oxygen <=> 2-Phenylacetamide + CO2 (R00698, EC 1.11.1.21). Catalysed by catalase-peroxidase: katG (U0355_12365).

This pathway is Phenylalanine metabolism - Salimicrobium sp. PL1-032A.
KEGG pathway sapl00360
Class: Metabolism > Amino acid metabolism
